Unassigned in Bifidobacterium longum ERR2230133
Subsystem of AGORA2 Bifidobacterium longum ERR2230133, a genome-scale metabolic model of Bifidobacterium longum ERR2230133, version 2.01. It holds 3 reactions and 2 genes.

reaction | equation | compartment | EC | gene rule | PMID
ATP:(R)-Glycerate 3-Phosphotransferase Ec:2.7.1.31 | ATP + D-glycerate → 3-Phospho-D-glycerate + ADP + proton | cytosol | 2.7.1.31 | ERR2230133.contigs.RAST.CDS.332 | -
Isocitrate:NADP+ Oxidoreductase (Decarboxylating) Ec:1.1.1.42 | Isocitrate + Nicotinamide adenine dinucleotide phosphate ⇌ oxalatosuccinate(3-) + proton + Nicotinamide adenine dinucleotide phosphate - reduced | cytosol | 1.1.1.42 | ERR2230133.contigs.RAST.CDS.92 | -
Oxalosuccinate:NADP+ Oxidoreductase (Decarboxylating) Ec:1.1.1.42 | oxalatosuccinate(3-) + proton → 2-Oxoglutarate + Carbon dioxide | cytosol | 1.1.1.42 | ERR2230133.contigs.RAST.CDS.92 | -

Genes: ERR2230133.contigs.RAST.CDS.92, ERR2230133.contigs.RAST.CDS.332